Organism: Tarenaya hassleriana
Source: MapMan bin assignment (PLAZA 5.0)

Genes assigned to this bin (2):
- THA.LOC104804143
- THA.LOC104824827

MapMan bin: Protein biosynthesis > aminoacyl-tRNA synthetase activities > phenylalanine-tRNA ligase heterodimer > subunit alpha
Identifier: 17.2.16.1
Parent bin: Protein biosynthesis > aminoacyl-tRNA synthetase activities > phenylalanine-tRNA ligase heterodimer
